# Nucleocytoplasmic transport - Folsomia candida
KEGG pathway fcd03013
Organism: Folsomia candida (Eukaryotes > Animals > other Arthropods > Springtails)
The steps and any description are KEGG's general ones. This genome's genes are matched to them by orthology.
Class: Genetic Information Processing > Translation

## Genes
110841897: elongation factor 1-alpha 2-like [K03231]
110845780: elongation factor 1-alpha [K03231]
110847648: elongation factor 1-alpha [K03231]
110862407: elongation factor 1-alpha 2-like [K03231]
Nmd3 (110845845): 60S ribosomal export protein NMD3 [K07562]
110842157: GTP-binding nuclear protein Ran [K07936]
110843015: GTP-binding nuclear protein Ran-like [K07936]
110846069: GTP-binding nuclear protein ran-1-like [K07936]
110851192: GTP-binding nuclear protein Ran-like [K07936]
110851314: GTP-binding nuclear protein Ran-like [K07936]
110862002: GTP-binding nuclear protein Ran-like [K07936]
110848550: nucleoprotein TPR [K09291]
lwr (110851904): SUMO-conjugating enzyme UBC9-B [K10577]
110855548: SUMO-conjugating enzyme UBC9-B-like isoform X1 [K10577]
110847878: small ubiquitin-related modifier-like [K12160]
Nup358 (110843003): E3 SUMO-protein ligase RanBP2-like [K12172; EC 2.3.2.-]
Hel25E (110854389): ATP-dependent RNA helicase WM6-like [K12812; EC 5.6.2.7]
110856682: RNA-binding protein 8A [K12876]
mago (110844133): protein mago nashi [K12877]
Hpr1 (110850730): THO complex subunit 1 [K12878]
tho2 (110851278): THO complex subunit 2 [K12879]
tex (110842124): THO complex subunit 3 [K12880]
110843793: THO complex subunit 4 [K12881]
Cbp80 (110842483): nuclear cap-binding protein subunit 1 [K12882]
Cbp20 (110853670): nuclear cap-binding protein subunit 2 [K12883]
110842767: eukaryotic initiation factor 4A-III [K13025; EC 5.6.2.7]
110861051: eukaryotic initiation factor 4A-III-like [K13025; EC 5.6.2.7]
Pnn (110859184): pinin [K13114]
Snup (110851882): snurportin-1 [K13151]
110854234: serine/arginine repetitive matrix protein 1 [K13171]
110848541: THO complex subunit 5 homolog [K13174]
110855908: THO complex subunit 5 homolog isoform X1 [K13174]
thoc7 (110852232): THO complex subunit 7 [K13176]
Sec13 (110850726): protein transport protein SEC13 [K14004]
110856155: nuclear RNA export factor [K14284]
Nxt1 (110842843): NTF2-related export protein 1/2 [K14285]
110850927: exportin-T [K14288]
Ranbp21 (110860682): exportin-5-like [K14289]
emb (110849562): exportin-1-like [K14290]
110855547: exportin-1-like [K14290]
Phax (110841585): phosphorylated adapter RNA export protein [K14291]
Fs(2)Ket (110855075): importin subunit beta-1-like isoform X1 [K14293]
Pym (110862191): partner of Y14 and mago [K14294]
110851024: nuclear pore complex protein Nup50 [K14295]
110845889: nuclear pore complex protein Nup153 [K14296]
110851566: nuclear pore complex protein Nup98-Nup96-like [K14297]
Rae1 (110855785): mRNA export factor-like [K14298]
Nup44A (110847800): nucleoporin SEH1 [K14299]
Nup133 (110852508): nuclear pore complex protein Nup133-like [K14300]
Nup107 (110844224): nuclear pore complex protein Nup107-like [K14301]
Nup37 (110851263): uncharacterized protein LOC110851263 [K14302]
Nup160 (110859914): nuclear pore complex protein Nup160-like [K14303]
Nup75 (110848594): nuclear pore complex protein Nup85-like [K14304]
Nup43 (110853931): nucleoporin Nup43-like isoform X1 [K14305]
110856847: nuclear pore complex protein Nup62 [K14306]
110844213: nucleoporin p58/p45 [K14307]
Nup54 (110856747): nuclear pore complex protein Nup54 [K14308]
110858518: nuclear pore complex protein Nup93 [K14309]
Nup205 (110850909): nuclear pore complex protein Nup205-like [K14310]
Nup154 (110847123): nuclear pore complex protein Nup155 [K14312]
Nup35 (110854326): nuclear pore complex protein Nup53 [K14313]
Gp210 (110853675): nuclear pore complex protein Nup210 [K14314]
110846462: nucleoporin NDC1 [K14315]
110848186: nuclear pore complex protein Nup214 [K14317]
mbo (110851016): nuclear pore complex protein Nup88 [K14318]
110841864: Ran GTPase-activating protein 1 [K14319]
110863098: aladin [K14320]
110857639: protein CASC3 [K14323]
Bin1 (110849956): histone deacetylase complex subunit SAP18-like [K14324]
110862624: RNA-binding protein with serine-rich domain 1 [K14325]
Upf2 (110863420): regulator of nonsense transcripts 2 [K14327]
Kap-alpha1 (110845436): importin subunit alpha-7-like [K15042]
110844130: importin subunit alpha-1-like [K15043]
110846579: transportin-3 [K15436]
Cse1 (110850739): exportin-2-like [K18423]
Ranbp16 (110858148): exportin-7 [K18460]
Dbp80 (110852456): ATP-dependent RNA helicase DDX19A-like [K18655; EC 5.6.2.7]
110853814: nucleoporin GLE1 [K18723]
Tnpo (110859782): transportin-1 [K18752]
Karybeta3 (110848305): importin-5 [K20222]
Ipo9 (110842554): importin-9 [K20224]
Kr-h2 (110850891): transmembrane protein 33-like [K20724]
110844905: importin subunit alpha-4-like [K23583]
110861336: LOW QUALITY PROTEIN: importin subunit alpha-4-like [K23583]
110842782: protein ELYS [K25129]
Impbeta11 (110847320): importin-11 [K25201]
110853738: exportin-4 [K25203]
110849409: exportin-6 [K25204]
